Chlorocyclohexane and chlorobenzene degradation - Exiguobacterium acetylicum
KEGG pathway eace00361
Organism: Exiguobacterium acetylicum (Prokaryotes > Bacteria > Bacilli > Exiguobacterium)
Projected from a reference pathway through KEGG orthologs, so not all of it need apply to this organism.
Class: Metabolism > Xenobiotics biodegradation and metabolism

Reactions:
  Chloroacetic acid => Glycolate. Chloroacetic acid + H2O <=> Glycolate + Hydrochloric acid (R05287, EC 3.8.1.2). Catalysed by 2-haloacid dehalogenase: KKI46_01055, KKI46_15085.
  4-Chlorocatechol => 5-Chloro-2-hydroxymuconic semialdehyde. 4-Chlorocatechol + Oxygen <=> 5-Chloro-2-hydroxymuconic semialdehyde (R05406, EC 1.13.11.2). Catalysed by catechol 2,3-dioxygenase: KKI46_01710.
